Pathway: Polyketide sugar unit biosynthesis - Basilea psittacipulmonis
KEGG pathway bpsi00523
Organism: Basilea psittacipulmonis (Prokaryotes > Bacteria > Betaproteobacteria > Basilea)
The steps and any description are KEGG's general ones. This genome's genes are matched to them by orthology.
Class: Metabolism > Metabolism of terpenoids and polyketides

## Reactions
dTDP-4-oxo-6-deoxy-D-glucose <=> dTDP-4-dehydro-beta-L-rhamnose (R06514, EC 5.1.3.13). Catalysed by dTDP-4-dehydrorhamnose 3,5-epimerase: IX83_00970.
dTDP-4-dehydro-beta-L-rhamnose => dTDP-L-rhamnose. dTDP-L-rhamnose + NADP+ <=> dTDP-4-dehydro-beta-L-rhamnose + NADPH + H+ (R02777, EC 1.1.1.133). Catalysed by dTDP-4-dehydrorhamnose reductase: IX83_04685.
